Cyclic 2,3-diphosphoglycerate biosynthesis in Methanobrevibacter ruminantium M1

Class: Thermoadapter biosynthesis. Proteins placed by automatic annotation (unreviewed entries).

Sub-pathway: cyclic 2,3-diphosphoglycerate from 2-phospho-D-glycerate
Step 1 of 2: 2-phosphoglycerate kinase (EC 2.7.2.16). Genes: pgk2B (mru_0822, D3E2B2)
  (2R)-2-phosphoglycerate + ATP = (2R)-2,3-bisphosphoglycerate + ADP + H(+) [RHEA:42408]
